Pentose phosphate pathway in Oryzias melastigma

Class: Carbohydrate degradation. Proteins placed by automatic annotation (unreviewed entries).

Sub-pathway: D-glyceraldehyde 3-phosphate and beta-D-fructose 6-phosphate from D-ribose 5-phosphate and D-xylulose 5-phosphate (non-oxidative stage)
Step 2 of 3: transaldolase (EC 2.2.1.2). Genes: ENSOMEG00000006298.1 (A0A3B3BII6)
  D-sedoheptulose 7-phosphate + D-glyceraldehyde 3-phosphate = D-erythrose 4-phosphate + beta-D-fructose 6-phosphate [RHEA:17053]

Sub-pathway: D-ribulose 5-phosphate from D-glucose 6-phosphate (oxidative stage)
Step 1 of 3: glucose-6-phosphate dehydrogenase (NADP(+)) (EC 1.1.1.49); glucose-6-phosphate dehydrogenase [NAD(P)(+)] (EC 1.1.1.363). Genes: ENSOMEG00000006150.1 (A0A3B3BI26), ENSOMEG00000018995.1 (A0A3B3CI91)
  D-glucose 6-phosphate + NADP(+) = 6-phospho-D-glucono-1,5-lactone + NADPH + H(+) [RHEA:15841]
Step 2 of 3: 6-phosphogluconolactonase (EC 3.1.1.31). Genes: ENSOMEG00000005900.1 (A0A3B3BIR1)
  6-phospho-D-glucono-1,5-lactone + H2O = 6-phospho-D-gluconate + H(+) [RHEA:12556]
Step 3 of 3: phosphogluconate dehydrogenase (NADP(+)-dependent, decarboxylating) (EC 1.1.1.44). Genes: ENSOMEG00000003090.1 (A0A3B3CZY5)
  6-phospho-D-gluconate + NADP(+) = D-ribulose 5-phosphate + CO2 + NADPH [RHEA:10116]

Not placed at a step:
Other members. Genes: ENSOMEG00000001892.1 (A0A3B3B7K1), ENSOMEG00000004773.1 (A0A3B3BEE3)
